# Adgrg4
Organism: Mus musculus (translated from human by orthology)
Identifier: B7ZCC9
Protein name: Adhesion G protein-coupled receptor G4

Regulation collected from pathway and interaction resources:
E2f4 (Transcription factor E2F4) regulates transcription of Adgrg4 [HTRIdb; PMID 17531812]